A KEGG organism pathway
Organism: Pseudoxanthomonas sp. SE1 (Prokaryotes > Bacteria > other Gammaproteobacteria > Pseudoxanthomonas)
Genes are placed on KEGG's reference pathway by orthology. The organism may not use every step.
Only part of this genome's gene assignments is listed here.

[Reactions]
* 3-Oxo-OPC8-CoA => OPC6-CoA. OPC6-CoA + Acetyl-CoA <=> CoA + 3-Oxo-OPC8-CoA (R07891, EC 2.3.1.16). Catalysed by acetyl-CoA acyltransferase: OY559_10825.
* 3-Oxo-OPC6-CoA => OPC4-CoA. OPC4-CoA + Acetyl-CoA <=> CoA + 3-Oxo-OPC6-CoA (R07895, EC 2.3.1.16). Catalysed by acetyl-CoA acyltransferase: OY559_10825.
* 3-Oxo-OPC4-CoA => (+)-7-Isojasmonic acid CoA. (+)-7-Isojasmonic acid CoA + Acetyl-CoA <=> CoA + 3-Oxo-OPC4-CoA (R07899, EC 2.3.1.16). Catalysed by acetyl-CoA acyltransferase: OY559_10825.
* Phosphatidylcholine => (9Z,12Z,15Z)-Octadecatrienoic acid. Phosphatidylcholine + H2O <=> 1-Acyl-sn-glycero-3-phosphocholine + (9Z,12Z,15Z)-Octadecatrienoic acid (R07859, EC 3.1.1.4). Catalysed by phospholipase A1/A2: OY559_12195.
* Phosphatidylcholine => (9Z,12Z,15Z)-Octadecatrienoic acid. Phosphatidylcholine + H2O <=> 2-Acyl-sn-glycero-3-phosphocholine + (9Z,12Z,15Z)-Octadecatrienoic acid (R07860, EC 3.1.1.32). Catalysed by phospholipase A1/A2: OY559_12195.

The pathway described above: alpha-Linolenic acid metabolism - Pseudoxanthomonas sp. SE1
KEGG pathway psse00592
Class: Metabolism > Lipid metabolism
